Glycolysis in Histidinibacterium lentulum

Class: Carbohydrate degradation. Proteins placed by automatic annotation (unreviewed entries).

Sub-pathway: D-glyceraldehyde 3-phosphate and glycerone phosphate from D-glucose
Step 2 of 4: glucose-6-phosphate isomerase (EC 5.3.1.9). Genes: pgi (EAT49_01375, A0A3N2R9I0)
  alpha-D-glucose 6-phosphate = beta-D-fructose 6-phosphate [RHEA:11816]

Sub-pathway: D-glyceraldehyde 3-phosphate from glycerone phosphate
Step 1 of 1: triose-phosphate isomerase (EC 5.3.1.1). Genes: EAT49_03970 (A0A3N2R7J0), tpiA (EAT49_02435, A0A3N2RA88)
  D-glyceraldehyde 3-phosphate = dihydroxyacetone phosphate [RHEA:18585]

Sub-pathway: pyruvate from D-glyceraldehyde 3-phosphate
Step 2 of 5: phosphoglycerate kinase (EC 2.7.2.3). Genes: pgk (EAT49_19385, A0A3N2QKX0)
  (2R)-3-phosphoglycerate + ATP = (2R)-3-phospho-glyceroyl phosphate + ADP [RHEA:14801]
Step 3 of 5: phosphoglycerate mutase (2,3-diphosphoglycerate-dependent) (EC 5.4.2.11); phosphoglycerate mutase (2,3-diphosphoglycerate-independent) (EC 5.4.2.12). Genes: gpmI (EAT49_10555, A0A3N2R5R6)
  (2R)-2-phosphoglycerate = (2R)-3-phosphoglycerate [RHEA:15901]
Step 4 of 5: phosphopyruvate hydratase (EC 4.2.1.11). Genes: eno (EAT49_01135, A0A3N2R9D9)
  (2R)-2-phosphoglycerate = phosphoenolpyruvate + H2O [RHEA:10164]
Step 5 of 5: pyruvate kinase (EC 2.7.1.40). Genes: pyk (EAT49_09300, A0A3N2R552)
  pyruvate + ATP = phosphoenolpyruvate + ADP + H(+) [RHEA:18157]

Not placed at a step:
Other members. Genes: EAT49_19380 (A0A3N2QKV3)
